A KEGG organism pathway
Organism: Ipomoea nil (Japanese morning glory) (Eukaryotes > Plants > Eudicots > Morning-glory family)
Projected from a reference pathway through KEGG orthologs, so not all of it need apply to this organism.

Reaction sequence 1:
(1) L-Aspartate => 4-Phospho-L-aspartate. ATP + L-Aspartate <=> ADP + 4-Phospho-L-aspartate (R00480, EC 2.7.2.4). Catalysed by aspartate kinase: 109183736, 109180140; bifunctional aspartokinase / homoserine dehydrogenase 1: 109148820, 109163446, 109189782.
(2) 4-Phospho-L-aspartate => L-Aspartate 4-semialdehyde. L-Aspartate 4-semialdehyde + Orthophosphate + NADP+ <=> 4-Phospho-L-aspartate + NADPH + H+ (R02291, EC 1.2.1.11). Catalysed by aspartate-semialdehyde dehydrogenase: 109189926, 109171885.
(3) L-Aspartate 4-semialdehyde <=> L-Homoserine. L-Homoserine + NAD+ <=> L-Aspartate 4-semialdehyde + NADH + H+ (R01773, EC 1.1.1.3). Catalysed by bifunctional aspartokinase / homoserine dehydrogenase 1: 109148820, 109163446, 109189782. Alternatively: L-Homoserine + NADP+ <=> L-Aspartate 4-semialdehyde + NADPH + H+ (R01775, EC 1.1.1.3). Catalysed by bifunctional aspartokinase / homoserine dehydrogenase 1: 109148820, 109163446, 109189782.
(4) L-Homoserine => O-Phospho-L-homoserine. ATP + L-Homoserine <=> ADP + O-Phospho-L-homoserine (R01771, EC 2.7.1.39). Catalysed by homoserine kinase: 109174651, 109186421.
(5) O-Phospho-L-homoserine => L-Threonine. O-Phospho-L-homoserine + H2O <=> L-Threonine + Orthophosphate (R01466, EC 4.2.3.1). Catalysed by threonine synthase: 109186864, 109191416, 109181537.

Reaction sequence 2:
(1) 3-Phospho-D-glycerate <=> 3-Phosphonooxypyruvate. 3-Phospho-D-glycerate + NAD+ <=> 3-Phosphonooxypyruvate + NADH + H+ (R01513, EC 1.1.1.95). Catalysed by D-3-phosphoglycerate dehydrogenase / 2-oxoglutarate reductase: 109190696, 109162028, 109188380.
(2) 3-Phosphonooxypyruvate <=> O-Phospho-L-serine. O-Phospho-L-serine + 2-Oxoglutarate <=> 3-Phosphonooxypyruvate + L-Glutamate (R04173, EC 2.6.1.52). Catalysed by phosphoserine aminotransferase: 109177744, 109167741.
(3) O-Phospho-L-serine => L-Serine. O-Phospho-L-serine + H2O <=> L-Serine + Orthophosphate (R00582, EC 3.1.3.3). Catalysed by phosphoserine phosphatase: 109193568.

Reaction sequence 3:
(1) Choline => Betaine aldehyde. Choline + Oxygen + 2 Reduced ferredoxin + 2 H+ <=> Betaine aldehyde + 2 H2O + 2 Oxidized ferredoxin (R07409, EC 1.14.15.7). Catalysed by choline monooxygenase: 109177446.
(2) Betaine aldehyde => Betaine. Betaine aldehyde + NAD+ + H2O <=> Betaine + NADH + 2 H+ (R02565, EC 1.2.1.8). Catalysed by betaine-aldehyde dehydrogenase: 109149479, 109191162, 109191163; aldehyde dehydrogenase family 7 member A1: 109187725, 109176332, PnG13-12 (109192542). Alternatively: Betaine aldehyde + NADP+ + H2O <=> Betaine + NADPH + 2 H+ (R02566, EC 1.2.1.8). Catalysed by betaine-aldehyde dehydrogenase: 109149479, 109191162, 109191163; aldehyde dehydrogenase family 7 member A1: 109187725, 109176332, PnG13-12.

Reaction sequence 4:
(1) Glycine + Lipoylprotein <=> [Protein]-S8-aminomethyldihydrolipoyllysine + CO2 (R03425, EC 1.4.4.2). Catalysed by glycine cleavage system P protein (glycine dehydrogenase): 109158463, 109185015.
(2) [Protein]-S8-aminomethyldihydrolipoyllysine + Tetrahydrofolate <=> Dihydrolipoylprotein + 5,10-Methylenetetrahydrofolate + Ammonia (R04125, EC 2.1.2.10). Catalysed by glycine cleavage system T protein (aminomethyltransferase): 109169666.
(3) Dihydrolipoylprotein => Lipoylprotein. Dihydrolipoylprotein + NAD+ <=> Lipoylprotein + NADH + H+ (R03815, EC 1.8.1.4). Catalysed by dihydrolipoyl dehydrogenase: 109182311, 109155430, 109175588, 109158038.
(4) From the substrate of step 2: Glycine + Tetrahydrofolate => Ammonia + 5,10-Methylenetetrahydrofolate. Glycine + Tetrahydrofolate + NAD+ <=> 5,10-Methylenetetrahydrofolate + Ammonia + CO2 + NADH + H+ (R01221, EC 1.4.1.27). Catalysed by glycine cleavage system P protein (glycine dehydrogenase): 109158463, 109185015; dihydrolipoyl dehydrogenase: 109182311, 109155430, 109175588, 109158038; glycine cleavage system T protein (aminomethyltransferase): 109169666; glycine cleavage system H protein: 109153149, 109152634.

Reaction sequence 5 (genes listed for only part of it):
(1) Betaine => N,N-Dimethylglycine. Reaction R13016. No gene is listed for this step.
(2) N,N-Dimethylglycine => Sarcosine. Reaction R01564 or R01565 or R13028. No gene is listed for this step.
(3) Sarcosine => Glycine. Sarcosine + H2O + Oxygen <=> Glycine + Formaldehyde + Hydrogen peroxide (R00610, EC 1.5.3.1). Catalysed by sarcosine oxidase / L-pipecolate oxidase: 109181494, 109181495.
(4) Glycine <=> L-Serine. 5,10-Methylenetetrahydrofolate + Glycine + H2O <=> Tetrahydrofolate + L-Serine (R00945, EC 2.1.2.1). Catalysed by glycine hydroxymethyltransferase: 109167251, 109168511, 109179862, 109179001, 109186573, 109170408, 109153312, 109169913.
(5) L-Serine => Pyruvate. L-Serine <=> Pyruvate + Ammonia (R00220, EC 4.3.1.19). Catalysed by threonine dehydratase: 109151763, 109181166, 109181994, 109181995, 109181362.

Further reactions:
L-Threonine <=> Glycine. L-Threonine <=> Glycine + Acetaldehyde (R00751, EC 4.1.2.48). Catalysed by threonine aldolase: 109186337.
Aminoacetone => Methylglyoxal. Aminoacetone + H2O + Oxygen <=> Methylglyoxal + Ammonia + Hydrogen peroxide (R02529, EC 1.4.3.21). Catalysed by primary-amine oxidase: 109186033, 109160628, 109175802, 109162359, 109153239, 109172074, 109160658.
Glycine <=> Glyoxylate. Glycine + 2-Oxoglutarate <=> Glyoxylate + L-Glutamate (R00372, EC 2.6.1.4, 2.6.1.44). Catalysed by alanine-glyoxylate transaminase / (R)-3-amino-2-methylpropionate-pyruvate transaminase: 109164010, 109157724, 109172562; alanine-glyoxylate transaminase / serine-glyoxylate transaminase / serine-pyruvate transaminase: 109152312; glutamate--glyoxylate aminotransferase: 109172057.
Glycine <=> L-Allothreonine. L-Allothreonine <=> Glycine + Acetaldehyde (R06171, EC 4.1.2.48). Catalysed by threonine aldolase: 109186337.
L-Threonine => 2-Oxobutanoate. L-Threonine <=> 2-Oxobutanoate + Ammonia (R00996, EC 4.3.1.19). Catalysed by threonine dehydratase: 109151763, 109181166, 109181994, 109181995, 109181362.
L-Serine <=> Hydroxypyruvate. L-Serine + Pyruvate <=> Hydroxypyruvate + L-Alanine (R00585, EC 2.6.1.51). Catalysed by alanine-glyoxylate transaminase / serine-glyoxylate transaminase / serine-pyruvate transaminase: 109152312.
L-Serine <=> Glycine. L-Serine + Glyoxylate <=> Hydroxypyruvate + Glycine (R00588, EC 2.6.1.45). Catalysed by alanine-glyoxylate transaminase / serine-glyoxylate transaminase / serine-pyruvate transaminase: 109152312.
L-Serine <=> D-Serine (R00589, EC 5.1.1.18). Catalysed by serine racemase: 109166722.
L-Serine => L-Tryptophan. L-Serine + Indoleglycerol phosphate <=> L-Tryptophan + D-Glyceraldehyde 3-phosphate + H2O (R02722, EC 4.2.1.20). Catalysed by tryptophan synthase alpha chain: InTSA (109182826); tryptophan synthase beta chain: 109190533, 109178213, 109190324, 109167036; tryptophan synthase beta chain: 109149832.
D-Glycerate <=> Hydroxypyruvate. D-Glycerate + NAD+ <=> Hydroxypyruvate + NADH + H+ (R01388, EC 1.1.1.29, 1.1.1.81). Catalysed by glycerate dehydrogenase: 109162015; glyoxylate/hydroxypyruvate reductase: 109168071, 109155958, 109184187.
D-Glycerate <=> Hydroxypyruvate. D-Glycerate + NADP+ <=> Hydroxypyruvate + NADPH + H+ (R01392, EC 1.1.1.79, 1.1.1.81). Catalysed by glyoxylate/hydroxypyruvate reductase: 109168071, 109155958, 109184187.
D-Glycerate => 3-Phospho-D-glycerate. ATP + D-Glycerate <=> ADP + 3-Phospho-D-glycerate (R01514, EC 2.7.1.31). Catalysed by D-glycerate 3-kinase: 109189173.
2-Phospho-D-glycerate <=> 3-Phospho-D-glycerate (R01518, EC 5.4.2.11, 5.4.2.12). Catalysed by 2,3-bisphosphoglycerate-dependent phosphoglycerate mutase: 109178435, 109149398; 2,3-bisphosphoglycerate-independent phosphoglycerate mutase: 109152342, 109187147; 2,3-bisphosphoglycerate-dependent phosphoglycerate mutase: 109152640.

This pathway is Glycine, serine and threonine metabolism - Ipomoea nil (Japanese morning glory).
KEGG pathway ini00260
Class: Metabolism > Amino acid metabolism

Modules complete in this genome:
Serine biosynthesis, glycerate-3P => serine (M00020)
Threonine biosynthesis, aspartate => homoserine => threonine (M00018)
Betaine biosynthesis, choline => betaine (M00555)
Glycine cleavage system (M00621)
